NAD(+) biosynthesis in Desulforamulus aeronauticus DSM 10349

Class: Cofactor biosynthesis. Proteins placed by automatic annotation (unreviewed entries).

Sub-pathway: iminoaspartate from L-aspartate (oxidase route)
Step 1 of 1: L-aspartate oxidase (EC 1.4.3.16). Genes: SAMN02745123_03718 (A0A1M6WPU3)
  L-aspartate + O2 = iminosuccinate + H2O2 [RHEA:25876]

Sub-pathway: quinolinate from iminoaspartate
Step 1 of 1: quinolinate synthase (EC 2.5.1.72). Genes: nadA (SAMN02745123_03719, A0A1M6WPK1)
  iminosuccinate + dihydroxyacetone phosphate = quinolinate + phosphate + 2 H2O + H(+) [RHEA:25888]

Sub-pathway: nicotinate D-ribonucleotide from quinolinate
Step 1 of 1: nicotinate-nucleotide diphosphorylase (carboxylating) (EC 2.4.2.19). Genes: SAMN02745123_03717 (A0A1M6WPS4)
  nicotinate beta-D-ribonucleotide + CO2 + diphosphate = quinolinate + 5-phospho-alpha-D-ribose 1-diphosphate + 2 H(+) [RHEA:12733]

Sub-pathway: deamido-NAD(+) from nicotinate D-ribonucleotide
Step 1 of 1: nicotinate-nucleotide adenylyltransferase (EC 2.7.7.18). Genes: nadD (SAMN02745123_03771, A0A1M6WTP8)
  nicotinate beta-D-ribonucleotide + ATP + H(+) = deamido-NAD(+) + diphosphate [RHEA:22860]

Sub-pathway: NAD(+) from deamido-NAD(+) (L-Gln route)
Step 1 of 1: NAD(+) synthase (glutamine-hydrolyzing) (EC 6.3.5.1). Genes: nadE (SAMN02745123_00314, A0A1M6NWW9)
  deamido-NAD(+) + L-glutamine + ATP + H2O = L-glutamate + AMP + diphosphate + NAD(+) + H(+) [RHEA:24384]

Sub-pathway: NAD(+) from deamido-NAD(+) (ammonia route)
Step 1 of 1: NAD(+) synthase (EC 6.3.1.5). Genes: nadE (SAMN02745123_00229, A0A1M6NN59)
  deamido-NAD(+) + NH4(+) + ATP = AMP + diphosphate + NAD(+) + H(+) [RHEA:21188]
